MapMan bin: Cell wall organisation > cutin and suberin > cuticular lipid formation > fatty acyl omega-hydroxylase (CYP86A)
Species: Citrus clementina
Database: MapMan bin assignment (PLAZA 5.0)
Identifier: 21.9.1.1
Parent bin: Cell wall organisation > cutin and suberin > cuticular lipid formation

Genes assigned to this bin (3):
- LOC18048646 (cytochrome P450 86A22)
- LOC18034363 (cytochrome P450 86A1)
- LOC18046005 (cytochrome P450 86A8)
